Citrate cycle (TCA cycle) - Shewanella benthica
KEGG pathway sbk00020
Organism: Shewanella benthica (Prokaryotes > Bacteria > other Gammaproteobacteria > Shewanella)
Derived from the reference map by orthology, which does not show that the pathway is active here.
Class: Metabolism > Carbohydrate metabolism

The citrate cycle (TCA cycle, Krebs cycle) is an important aerobic pathway for the final steps of the oxidation of carbohydrates and fatty acids. The cycle starts with acetyl-CoA, the activated form of acetate, derived from glycolysis and pyruvate oxidation for carbohydrates and from beta oxidation of fatty acids. The two-carbon acetyl group in acetyl-CoA is transferred to the four-carbon compound of oxaloacetate to form the six-carbon compound of citrate. In a series of reactions two carbons in citrate are oxidized to CO2 and the reaction pathway supplies NADH for use in the oxidative phosphorylation and other metabolic processes. The pathway also supplies important precursor metabolites including 2-oxoglutarate. At the end of the cycle the remaining four-carbon part is transformed back to oxaloacetate. According to the genome sequence data, many organisms seem to lack genes for the full cycle, but contain genes for specific segments.

Citrate cycle (TCA cycle, Krebs cycle) (module M00009, complete in this genome):
(1) Acetyl-CoA + Oxaloacetate <=> Citrate. Citrate + CoA <=> Acetyl-CoA + H2O + Oxaloacetate (R00351, EC 2.3.3.1, 2.3.3.5). Catalysed by citrate synthase: gltA (SHEWBE_3179); 2-methylcitrate synthase: prpC (SHEWBE_2047).
(2) Citrate <=> Isocitrate. Citrate <=> cis-Aconitate + H2O (R01325, EC 4.2.1.3). Catalysed by aconitate hydratase 2 / 2-methylisocitrate dehydratase: acnB (SHEWBE_0920). Then: Isocitrate <=> cis-Aconitate + H2O (R01900, EC 4.2.1.3). Catalysed by aconitate hydratase 2 / 2-methylisocitrate dehydratase: acnB. Alternatively: Citrate <=> Isocitrate (R01324, EC 4.2.1.3). Catalysed by aconitate hydratase 2 / 2-methylisocitrate dehydratase: acnB.
(3) Isocitrate => 2-Oxoglutarate. Isocitrate + NADP+ <=> Oxalosuccinate + NADPH + H+ (R01899, EC 1.1.1.42). Catalysed by isocitrate dehydrogenase: idh (SHEWBE_2370). Then: Oxalosuccinate <=> 2-Oxoglutarate + CO2 (R00268, EC 1.1.1.42). Catalysed by isocitrate dehydrogenase: idh. Alternatively: Isocitrate + NADP+ <=> 2-Oxoglutarate + CO2 + NADPH + H+ (R00267, EC 1.1.1.42). Catalysed by isocitrate dehydrogenase: idh. Alternatively: Isocitrate + NAD+ <=> 2-Oxoglutarate + CO2 + NADH + H+ (R00709, EC 1.1.1.41). Catalysed by isocitrate dehydrogenase (NAD+): leuB (SHEWBE_1843).
(4) 2-Oxoglutarate + Enzyme N6-(lipoyl)lysine => [Dihydrolipoyllysine-residue succinyltransferase] S-succinyldihydrolipoyllysine. 2-Oxoglutarate + Thiamin diphosphate <=> 3-Carboxy-1-hydroxypropyl-ThPP + CO2 (R00621, EC 1.2.4.2). Catalysed by 2-oxoglutarate dehydrogenase E1 component: sucA (SHEWBE_3172). Then: 3-Carboxy-1-hydroxypropyl-ThPP + Enzyme N6-(lipoyl)lysine <=> [Dihydrolipoyllysine-residue succinyltransferase] S-succinyldihydrolipoyllysine + Thiamin diphosphate (R03316, EC 1.2.4.2). Catalysed by 2-oxoglutarate dehydrogenase E1 component: sucA. Alternatively: 2-Oxoglutarate + Enzyme N6-(lipoyl)lysine <=> [Dihydrolipoyllysine-residue succinyltransferase] S-succinyldihydrolipoyllysine + CO2 (R01700, EC 1.2.4.2). Catalysed by 2-oxoglutarate dehydrogenase E1 component: sucA.
(5) [Dihydrolipoyllysine-residue succinyltransferase] S-succinyldihydrolipoyllysine <=> Succinyl-CoA + Enzyme N6-(dihydrolipoyl)lysine. Succinyl-CoA + Enzyme N6-(dihydrolipoyl)lysine <=> CoA + [Dihydrolipoyllysine-residue succinyltransferase] S-succinyldihydrolipoyllysine (R02570, EC 2.3.1.61). Catalysed by 2-oxoglutarate dehydrogenase E2 component (dihydrolipoamide succinyltransferase): sucB (SHEWBE_3171).
(6) Enzyme N6-(dihydrolipoyl)lysine <=> Enzyme N6-(lipoyl)lysine. Enzyme N6-(dihydrolipoyl)lysine + NAD+ <=> Enzyme N6-(lipoyl)lysine + NADH + H+ (R07618, EC 1.8.1.4). Catalysed by dihydrolipoyl dehydrogenase: lpd (SHEWBE_0912).
(7) Succinyl-CoA <=> Succinate. ATP + Succinate + CoA <=> ADP + Orthophosphate + Succinyl-CoA (R00405, EC 6.2.1.5). Catalysed by succinyl-CoA synthetase alpha subunit: sucD (SHEWBE_3169); succinyl-CoA synthetase beta subunit: sucC (SHEWBE_3170).
(8) Succinate <=> Fumarate. Quinone + Succinate <=> Hydroquinone + Fumarate (R02164, EC 1.3.5.1). Catalysed by succinate dehydrogenase flavoprotein subunit: frdA (SHEWBE_4504); succinate dehydrogenase flavoprotein subunit: sdhA (SHEWBE_3174); succinate dehydrogenase iron-sulfur subunit: sdhB (SHEWBE_3173); succinate dehydrogenase cytochrome b subunit: sdhC (SHEWBE_3176); succinate dehydrogenase membrane anchor subunit: sdhD (SHEWBE_3175); succinate dehydrogenase iron-sulfur subunit: frdB (SHEWBE_4503); succinate dehydrogenase subunit C: frdC (SHEWBE_4506), frdC (SHEWBE_4505).
(9) Fumarate <=> (S)-Malate. (S)-Malate <=> Fumarate + H2O (R01082, EC 4.2.1.2). Catalysed by fumarate hydratase, class I: SHEWBE_2839; fumarate hydratase, class II: fumC (SHEWBE_1055).
(10) (S)-Malate <=> Oxaloacetate. (S)-Malate + NAD+ <=> Oxaloacetate + NADH + H+ (R00342, EC 1.1.1.37). Catalysed by malate dehydrogenase: mdh (SHEWBE_4231).

Pyruvate oxidation, pyruvate => acetyl-CoA (module M00307, complete in this genome):
(1) Pyruvate + Thiamin diphosphate => 2-(alpha-Hydroxyethyl)thiamine diphosphate. Pyruvate + Thiamin diphosphate <=> 2-(alpha-Hydroxyethyl)thiamine diphosphate + CO2 (R00014, EC 1.2.4.1). Catalysed by pyruvate dehydrogenase E1 component: aceE (SHEWBE_0910).
(2) 2-(alpha-Hydroxyethyl)thiamine diphosphate + Enzyme N6-(lipoyl)lysine <=> [Dihydrolipoyllysine-residue acetyltransferase] S-acetyldihydrolipoyllysine + Thiamin diphosphate (R03270, EC 1.2.4.1). Catalysed by pyruvate dehydrogenase E1 component: aceE.
(3) [Dihydrolipoyllysine-residue acetyltransferase] S-acetyldihydrolipoyllysine <=> Acetyl-CoA + Enzyme N6-(dihydrolipoyl)lysine. Acetyl-CoA + Enzyme N6-(dihydrolipoyl)lysine <=> CoA + [Dihydrolipoyllysine-residue acetyltransferase] S-acetyldihydrolipoyllysine (R02569, EC 2.3.1.12). Catalysed by pyruvate dehydrogenase E2 component (dihydrolipoyllysine-residue acetyltransferase): aceF (SHEWBE_0911).
Alternative to steps 1-3: Pyruvate => Acetyl-CoA. Pyruvate + CoA + NAD+ <=> Acetyl-CoA + CO2 + NADH + H+ (R00209, EC 1.2.1.104). Catalysed by pyruvate dehydrogenase E1 component: aceE; dihydrolipoyl dehydrogenase: lpd; pyruvate dehydrogenase E2 component (dihydrolipoyllysine-residue acetyltransferase): aceF. Alternatively: 2 Reduced ferredoxin + Acetyl-CoA + CO2 + 2 H+ <=> 2 Oxidized ferredoxin + Pyruvate + CoA (R01196, EC 1.2.7.1). Catalysed by pyruvate-ferredoxin/flavodoxin oxidoreductase: nifJ (SHEWBE_3745), SHEWBE_4177. Alternatively: Pyruvate + CoA + Oxidized flavodoxin <=> Acetyl-CoA + CO2 + Reduced flavodoxin (R10866, EC 1.2.8.1). Catalysed by pyruvate-ferredoxin/flavodoxin oxidoreductase: nifJ, SHEWBE_4177.
(4) Enzyme N6-(dihydrolipoyl)lysine <=> Enzyme N6-(lipoyl)lysine. Reaction R07618 (lpd), as in step 6 of module M00009.

Further reactions:
Oxaloacetate => Phosphoenolpyruvate. ATP + Oxaloacetate <=> ADP + Phosphoenolpyruvate + CO2 (R00341, EC 4.1.1.49). Catalysed by phosphoenolpyruvate carboxykinase (ATP): pck (SHEWBE_0381).
Fumarate <=> Succinate. Succinate + 2 Ferricytochrome c <=> Fumarate + 2 Ferrocytochrome c (R13137, EC 1.3.2.4). Catalysed by fumarate reductase (cytochrome): fccA (SHEWBE_1282).

Compounds on the reference map, across all species:
Pyruvate; Acetyl-CoA; 2-Oxoglutarate; Oxaloacetate; Succinate; Thiamin diphosphate; Phosphoenolpyruvate; Succinyl-CoA; Fumarate; (S)-Malate; Citrate; Isocitrate; cis-Aconitate; 2-(alpha-Hydroxyethyl)thiamine diphosphate; Oxalosuccinate; 3-Carboxy-1-hydroxypropyl-ThPP; Enzyme N6-(lipoyl)lysine; Enzyme N6-(dihydrolipoyl)lysine; [Dihydrolipoyllysine-residue succinyltransferase] S-succinyldihydrolipoyllysine; [Dihydrolipoyllysine-residue acetyltransferase] S-acetyldihydrolipoyllysine

Modules complete in this genome:
Citrate cycle, first carbon oxidation, oxaloacetate => 2-oxoglutarate (M00010)
Citrate cycle, second carbon oxidation, 2-oxoglutarate => oxaloacetate (M00011)
Gluconeogenesis, oxaloacetate => fructose-6P (M00003)
Citrate cycle (TCA cycle, Krebs cycle) (M00009)
Pyruvate oxidation, pyruvate => acetyl-CoA (M00307)
Methylcitrate cycle (M00982)

Related pathways:
Glycolysis / Gluconeogenesis; Ascorbate and aldarate metabolism; Fatty acid biosynthesis; Fatty acid degradation; Oxidative phosphorylation; Arginine biosynthesis; Alanine, aspartate and glutamate metabolism; Valine, leucine and isoleucine degradation; Tyrosine metabolism; D-Amino acid metabolism; Glyoxylate and dicarboxylate metabolism
